L-leucine biosynthesis in Roseinatronobacter ekhonensis

Class: Amino-acid biosynthesis. Proteins placed by automatic annotation (unreviewed entries).

Sub-pathway: L-leucine from 3-methyl-2-oxobutanoate
Step 1 of 4: 2-isopropylmalate synthase (EC 2.3.3.13). Genes: leuA (ROE7235_02310, A0A3B0MSF2)
  3-methyl-2-oxobutanoate + acetyl-CoA + H2O = (2S)-2-isopropylmalate + CoA + H(+) [RHEA:21524]
Step 2 of 4: 3-isopropylmalate dehydratase (EC 4.2.1.33). Genes: leuD1 (ROE7235_00709, A0A3B0MB62), leuC (ROE7235_00710, A0A3B0MMT6)
  (2R,3S)-3-isopropylmalate = (2S)-2-isopropylmalate [RHEA:32287]
Step 3 of 4: 3-isopropylmalate dehydrogenase (EC 1.1.1.85). Genes: leuB (ROE7235_00243, A0A3B0M4S5)
  (2R,3S)-3-isopropylmalate + NAD(+) = 4-methyl-2-oxopentanoate + CO2 + NADH [RHEA:32271]
Step 4 of 4: branched-chain-amino-acid transaminase (EC 2.6.1.42). Genes: ilvE_2 (ROE7235_01332, A0A3B0M7C1)
  L-isoleucine + 2-oxoglutarate = (S)-3-methyl-2-oxopentanoate + L-glutamate [RHEA:24801]
  L-valine + 2-oxoglutarate = 3-methyl-2-oxobutanoate + L-glutamate [RHEA:24813]
  L-leucine + 2-oxoglutarate = 4-methyl-2-oxopentanoate + L-glutamate [RHEA:18321]
